# MDM2
Organism: Homo sapiens
Evidence: text mining, prediction, high-throughput screens or automatic expansion of pathway diagrams; not curated as such by hand
Identifier: Q00987
Protein name: E3 ubiquitin-protein ligase Mdm2

Text-mined or predicted regulation:
VEGFA (Vascular endothelial growth factor A, long form) acts on MDM2 [REACH, Sparser; PMID 27591897, 31921839, 33664994]
PTEN (Phosphatidylinositol 3,4,5-trisphosphate 3-phosphatase and dual-specificity protein phosphatase PTEN) acts on MDM2 [Sparser; PMID 15865937, 32477121]
SMG7 (Nonsense-mediated mRNA decay factor SMG7) acts on MDM2 [REACH; PMID 27462439, 31511540]
CDK9 (Cyclin-dependent kinase 9) acts on MDM2 [REACH, RLIMS-P; PMID 23603988]
IKBKB (Inhibitor of nuclear factor kappa-B kinase subunit beta) acts on MDM2 [Sparser; PMID 32589666]
KLLN (Killin) acts on MDM2 [REACH; PMID 33400740]
MEFV (Pyrin) acts on MDM2 [REACH; PMID 21437245]
MTOR (Serine/threonine-protein kinase mTOR) acts on MDM2 [REACH; PMID 15625077]
NF1 (Neurofibromin) acts on MDM2 [BEL-Large-Corpus; PMID 17157787]
OGA (Protein O-GlcNAcase) acts on MDM2 [REACH; PMID 24918087]
PAK1 (Serine/threonine-protein kinase PAK 1) acts on MDM2 [RLIMS-P; PMID 24567357]
PITRM1 (Presequence protease, mitochondrial) acts on MDM2 [Sparser; PMID 26531827]
PROS1 (Vitamin K-dependent protein S) acts on MDM2 [REACH; PMID 21084607]
RPS6KA3 (Ribosomal protein S6 kinase alpha-3) acts on MDM2 [NetworKIN; PMID 17570479]
S100A8 (Protein S100-A8) acts on MDM2 [REACH; PMID 25605238]
SHH (Sonic hedgehog protein) acts on MDM2 [REACH; PMID 21437245]
SPRY2 (Protein sprouty homolog 2) acts on MDM2 [REACH; PMID 19008219]
NFKB1 complex induces transcription of MDM2 [ExTRI, GEREDB; PMID 10348347, 17938575, 20921405]
NFKB1+NFKB2 complex induces transcription of MDM2 [ExTRI, GEREDB; PMID 10348347, 17938575, 20921405]
NFKB1+REL complex induces transcription of MDM2 [ExTRI, GEREDB; PMID 10348347, 17938575, 20921405]
NFKB1+RELA complex induces transcription of MDM2 [ExTRI, GEREDB; PMID 10348347, 17938575, 20921405]
NFKB1+RELB complex induces transcription of MDM2 [ExTRI, GEREDB; PMID 10348347, 17938575, 20921405]
NFKB2 complex induces transcription of MDM2 [ExTRI, GEREDB; PMID 10348347, 17938575, 20921405]
NFKB2+REL complex induces transcription of MDM2 [ExTRI, GEREDB; PMID 10348347, 17938575, 20921405]
NFKB2+RELA complex induces transcription of MDM2 [ExTRI, GEREDB; PMID 10348347, 17938575, 20921405]
NFKB2+RELB complex induces transcription of MDM2 [ExTRI, GEREDB; PMID 10348347, 17938575, 20921405]
REL complex induces transcription of MDM2 [ExTRI, GEREDB; PMID 10348347, 17938575, 20921405]
RELA complex induces transcription of MDM2 [ExTRI, GEREDB; PMID 10348347, 17938575, 20921405]
RELA+RELB complex induces transcription of MDM2 [ExTRI, GEREDB; PMID 10348347, 17938575, 20921405]
RELB complex induces transcription of MDM2 [ExTRI, GEREDB; PMID 10348347, 17938575, 20921405]
REL+RELA complex induces transcription of MDM2 [ExTRI, GEREDB; PMID 10348347, 17938575, 20921405]
REL+RELB complex induces transcription of MDM2 [ExTRI, GEREDB; PMID 10348347, 17938575, 20921405]
TP63 (Tumor protein 63) induces transcription of MDM2 [ExTRI; PMID 11714701, 12374749, 9405685]
ZNF699 (Zinc finger protein 699) induces transcription of MDM2 [ExTRI; PMID 11714701, 20588255, 21422812]
FLI1 (Friend leukemia integration 1 transcription factor) induces transcription of MDM2 [ExTRI; PMID 15592502, 20153576]
FOS (Protein c-Fos) induces transcription of MDM2 [ExTRI, GEREDB; PMID 10348347, 12173040]
HIF1A (Hypoxia-inducible factor 1-alpha) induces transcription of MDM2 [ExTRI; PMID 12606552, 15385570]
NKX3-1 (Homeobox protein Nkx-3.1) induces transcription of MDM2 [ExTRI; PMID 12173040, 20530667]
SSRP1 (FACT complex subunit SSRP1) induces transcription of MDM2 [ExTRI; PMID 12374749, 9472631]
STAT1 (Signal transducer and activator of transcription 1-alpha/beta) represses transcription of MDM2 [ExTRI, GEREDB, PAZAR, DoRothEA confidence D; PMID 14602726, 15217838]
AHR (Aryl hydrocarbon receptor) induces transcription of MDM2 [ExTRI, GEREDB; PMID 10856296]
AR (Androgen receptor) induces transcription of MDM2 [ExTRI; PMID 15640443]
BCL11B (B-cell lymphoma/leukemia 11B) induces transcription of MDM2 [ExTRI; PMID 22245141]
DDIT3 (DNA damage-inducible transcript 3 protein) induces transcription of MDM2 [ExTRI; PMID 23982177]
DDIT3 (DDIT3 upstream open reading frame protein) induces transcription of MDM2 [ExTRI; PMID 23982177]
DNMT1 (DNA (cytosine-5)-methyltransferase 1) induces transcription of MDM2 [ExTRI; PMID 10934161]
E2F2 (Transcription factor E2F2) represses transcription of MDM2 [GEREDB; PMID 11172602]
EGR1 (Early growth response protein 1) induces transcription of MDM2 [ExTRI; PMID 12755686]
EWSR1 (RNA-binding protein EWS) induces transcription of MDM2 [ExTRI; PMID 20153576]
HES1 (Transcription factor HES-1) induces transcription of MDM2 [ExTRI; PMID 14990790]
HEY1 (Hairy/enhancer-of-split related with YRPW motif protein 1) induces transcription of MDM2 [ExTRI; PMID 14990790]
HMGB2 (High mobility group protein B2) induces transcription of MDM2 [ExTRI; PMID 11748232]
HNF4A (Hepatocyte nuclear factor 4-alpha) induces transcription of MDM2 [ExTRI, PAZAR, DoRothEA confidence D; PMID 22197810]
HR (Lysine-specific demethylase hairless) induces transcription of MDM2 [ExTRI; PMID 10856296]
IRF8 (Interferon regulatory factor 8) induces transcription of MDM2 [ExTRI; PMID 19648273]
LITAF (Lipopolysaccharide-induced tumor necrosis factor-alpha factor) induces transcription of MDM2 [ExTRI; PMID 10321740]
MYB (Transcriptional activator Myb) induces transcription of MDM2 [ExTRI; PMID 20547751]
NFE2L2 (Nuclear factor erythroid 2-related factor 2) induces transcription of MDM2 [ExTRI; PMID 21211512]
NFKB1 (Nuclear factor NF-kappa-B p105 subunit) induces transcription of MDM2 [GEREDB; PMID 10348347]
NR0B2 (Nuclear receptor subfamily 0 group B member 2) induces transcription of MDM2 [ExTRI; PMID 22197810]
NR2F2 (COUP transcription factor 2) induces transcription of MDM2 [ExTRI; PMID 9858609]
OSR1 (Protein odd-skipped-related 1) induces transcription of MDM2 [ExTRI; PMID 14990790]
SMAD4 (SMAD family member 4) induces transcription of MDM2 [GEREDB; PMID 19955655]
TTF1 (Transcription termination factor 1) induces transcription of MDM2 [ExTRI; PMID 22383580]
VDR (Vitamin D3 receptor) induces transcription of MDM2 [ExTRI; PMID 23149414]
WT1 (Wilms tumor protein) represses transcription of MDM2 [GEREDB; PMID 10744705]
ZBTB7A (Zinc finger and BTB domain-containing protein 7A) induces transcription of MDM2 [ExTRI; PMID 17907153]
ZKSCAN4 (Zinc finger protein with KRAB and SCAN domains 4) represses transcription of MDM2 [GEREDB; PMID 17910948]
ZNF362 (Zinc finger protein 362) induces transcription of MDM2 [ExTRI; PMID 11085543]
Transcription factors without a cited paper, each regulates transcription of MDM2: BACH2, FOXM1, GLYR1, MBD4, MYBL2, NFATC1, SMAD5, TGIF2, ZNF318 [ReMap, DoRothEA confidence D]; CEBPA, CTCF, E2F4, GATA2, SOX2, TFAP2C [PAZAR, DoRothEA confidence D]; FOXA1 [ENCODE-distal, ENCODE-proximal, PAZAR, DoRothEA confidence D]; FOXA2 [ENCODE-distal]
Phosphorylation at Thr4 by TTK [RLIMS-P; PMID 26531827]; PITRM1 [Sparser; PMID 26531827]
Phosphorylation at Ser17 by PRKDC [Sparser; PMID 10721693, 22444248, 32477121, 33924934]; ATM [Sparser; PMID 33924934]
Phosphorylation at Ser118 by PAK1 [RLIMS-P; PMID 24567357]
Phosphorylation at Ser157 by CSNK1D [PhosphoNetworks]; CHEK2 [PhosphoNetworks]; RPS6KA4 [PhosphoNetworks]
Phosphorylation at Ser160 by SRPK1 [PhosphoNetworks]; SRPK2 [PhosphoNetworks]; STK38 [PhosphoNetworks]
Phosphorylation at Ser166 by MDM2 [REACH, RLIMS-P, Sparser; PMID 12138399, 22975685, 27591897]; VEGFA [REACH, Sparser; PMID 27591897, 31921839, 33664994]; PTEN [Sparser; PMID 15865937, 32477121]; RPS6KB1 [PhosphoNetworks, REACH; PMID 32843616]; ERBB4 [NCI-PID; PMID 15985438]; MDM4 [REACH; PMID 26993775]; TP53 [REACH; PMID 22975685]; NF1 [BEL-Large-Corpus; PMID 17157787]; OGA [REACH; PMID 24918087]; SPRY2 [REACH; PMID 19008219]; RPS27A [REACH; PMID 28928040]; PROS1 [REACH; PMID 21084607]; S100A8 [REACH; PMID 25605238]; MTOR [REACH; PMID 15625077]; MEFV [REACH; PMID 21437245]; SHH [REACH; PMID 21437245]; NUP214 [Sparser; PMID 24240108]; IKBKB [Sparser; PMID 32589666]; RPS6KA3 [KEA; PMID 17570479]; SRPK1 [PhosphoNetworks]; SRPK2 [PhosphoNetworks]; STK38 [PhosphoNetworks]; BUB1 [PhosphoNetworks]; PNCK [PhosphoNetworks]; PRKAA2 [PhosphoNetworks]; AKT3 [Reactome]
Phosphorylation at Ser186 by MDM2 [Sparser; PMID 12138399]; ERBB4 [NCI-PID; PMID 15985438]; MDM4 [REACH; PMID 26993775]; PTEN [Sparser; PMID 32477121]; RPS6KA3 [KEA; PMID 17570479]; CHEK2 [PhosphoNetworks]; SRPK1 [PhosphoNetworks]; SRPK2 [PhosphoNetworks]; STK38 [PhosphoNetworks]; RPS6KB1 [PhosphoNetworks]; NEK3 [PhosphoNetworks]
Phosphorylation at Ser188 by MDM2 [REACH; PMID 22975685]; PTEN [Sparser; PMID 15865937]; TP53 [REACH; PMID 22975685]; SGK1 [Reactome]; AKT2 [Reactome]; SRPK1 [PhosphoNetworks]; SRPK2 [PhosphoNetworks]; AKT3 [Reactome]
Phosphorylation at Ser240 by STK38 [PhosphoNetworks]; NEK3 [PhosphoNetworks]; CSNK1A1 [PhosphoNetworks]; TNNI3K [PhosphoNetworks]
Phosphorylation at Ser242 by NEK3 [PhosphoNetworks]
Phosphorylation at Ser246 by PNCK [PhosphoNetworks]
Phosphorylation at Ser260 by MDM2 [REACH; PMID 19929178]; PAK6 [PhosphoNetworks]; PNCK [PhosphoNetworks]; PRKAA2 [PhosphoNetworks]; RPS6KA2 [PhosphoNetworks]; STK17A [PhosphoNetworks]; TBK1 [PhosphoNetworks]
Phosphorylation at Ser262 by STK38 [PhosphoNetworks]; BUB1 [PhosphoNetworks]; CSNK1A1 [PhosphoNetworks]; CLK2 [PhosphoNetworks]; PRKCI [PhosphoNetworks]
Phosphorylation at Ser269 by MDM2 [REACH; PMID 19929178]; BUB1 [PhosphoNetworks]; NEK3 [PhosphoNetworks]; ACVR1 [PhosphoNetworks]
Phosphorylation at Thr306 by PITRM1 [Sparser; PMID 26531827]
Phosphorylation at Ser307 by PITRM1 [Sparser; PMID 26531827]
Phosphorylation at Ser386 by SMG7 [REACH; PMID 27462439]
Phosphorylation at Tyr394 by ATM [REACH, Sparser; PMID 19929178, 23002429]
Phosphorylation at Ser395 by ABL1 [REACH, RLIMS-P; PMID 16702947, 19929178]; SMG7 [REACH; PMID 27462439, 31511540]; PRKDC [KEA, Sparser; PMID 17570479, 33924934]; ATR [REACH; PMID 28126523]; CDK9 [REACH, RLIMS-P; PMID 23603988]; KLLN [REACH; PMID 33400740]; NEK9 [PhosphoNetworks]; PDPK1 [PhosphoNetworks]
Phosphorylation at Ser429 by SMG7 [REACH; PMID 27462439]